# Arginine and proline metabolism - Hydrogenovibrio marinus
KEGG pathway hmar00330
Organism: Hydrogenovibrio marinus (Prokaryotes > Bacteria > other Gammaproteobacteria > Hydrogenovibrio)
Genes are placed on KEGG's reference pathway by orthology. The organism may not use every step.
Class: Metabolism > Amino acid metabolism

Proline biosynthesis, glutamate => proline (module M00015, complete in this genome)
(1) L-Glutamate => L-Glutamyl 5-phosphate. ATP + L-Glutamate <=> ADP + L-Glutamyl 5-phosphate (R00239, EC 2.7.2.11). Catalysed by glutamate 5-kinase: proB (HVMH_0374).
(2) L-Glutamyl 5-phosphate => L-Glutamate 5-semialdehyde. L-Glutamate 5-semialdehyde + Orthophosphate + NADP+ <=> L-Glutamyl 5-phosphate + NADPH + H+ (R03313, EC 1.2.1.41). Catalysed by glutamate-5-semialdehyde dehydrogenase: proA (HVMH_1907).
(3) L-Glutamate 5-semialdehyde <=> (S)-1-Pyrroline-5-carboxylate. L-Glutamate 5-semialdehyde <=> (S)-1-Pyrroline-5-carboxylate + H2O (R03314). Non-enzymatic.
(4) (S)-1-Pyrroline-5-carboxylate <=> L-Proline. L-Proline + NADP+ <=> (S)-1-Pyrroline-5-carboxylate + NADPH + H+ (R01251, EC 1.5.1.2). Catalysed by pyrroline-5-carboxylate reductase: proC (HVMH_0422).

Polyamine biosynthesis, arginine => agmatine => putrescine => spermidine (module M00133, partly present)
(1) L-Arginine => Agmatine. Reaction R00566. No gene is listed for this step.
(2) Agmatine => Putrescine. Reaction R01157. No gene is listed for this step.
(3) New starting compound: S-Adenosyl-L-methionine => S-Adenosylmethioninamine. S-Adenosyl-L-methionine + H+ <=> S-Adenosylmethioninamine + CO2 (R00178, EC 4.1.1.50). Catalysed by S-adenosylmethionine decarboxylase: speH (HVMH_0312).
(4) S-Adenosylmethioninamine + Putrescine => Spermidine. S-Adenosylmethioninamine + Putrescine <=> 5'-Methylthioadenosine + Spermidine (R01920, EC 2.5.1.16). Catalysed by spermidine synthase: speE (HVMH_0313), HVMH_0488.

Further reactions
  (S)-1-Pyrroline-5-carboxylate <=> L-Proline. L-Proline + NAD+ <=> (S)-1-Pyrroline-5-carboxylate + NADH + H+ (R01248, EC 1.5.1.2). Catalysed by pyrroline-5-carboxylate reductase: proC.
  L-Ornithine => Putrescine. L-Ornithine <=> Putrescine + CO2 (R00670, EC 4.1.1.17). Catalysed by ornithine decarboxylase: HVMH_0314.
  Creatinine <=> Creatine. Creatinine + H2O <=> Creatine (R01884, EC 3.5.2.10). Catalysed by creatinine amidohydrolase: HVMH_0661.
  L-1-Pyrroline-3-hydroxy-5-carboxylate => Hydroxyproline. Hydroxyproline + NAD+ <=> L-1-Pyrroline-3-hydroxy-5-carboxylate + NADH + H+ (R03291, EC 1.5.1.2). Catalysed by pyrroline-5-carboxylate reductase: proC.
  L-1-Pyrroline-3-hydroxy-5-carboxylate => Hydroxyproline. Hydroxyproline + NADP+ <=> L-1-Pyrroline-3-hydroxy-5-carboxylate + NADPH + H+ (R03293, EC 1.5.1.2). Catalysed by pyrroline-5-carboxylate reductase: proC.
  L-erythro-4-Hydroxyglutamate => (4R)-4-Hydroxy-2-oxoglutarate. L-erythro-4-Hydroxyglutamate + 2-Oxoglutarate <=> (4R)-4-Hydroxy-2-oxoglutarate + L-Glutamate (R05052, EC 2.6.1.1). Catalysed by aspartate aminotransferase: aspC (HVMH_0494).
  L-erythro-4-Hydroxyglutamate => (4R)-4-Hydroxy-2-oxoglutarate. D-Aspartate + (4R)-4-Hydroxy-2-oxoglutarate <=> Oxaloacetate + L-erythro-4-Hydroxyglutamate (R05053, EC 2.6.1.21). Catalysed by D-alanine transaminase: HVMH_1854.
  Peptide => L-Proline. Peptide + H2O <=> L-Proline + Peptide (R00135, EC 3.4.11.5). Catalysed by proline iminopeptidase: HVMH_0138.

Modules complete in this genome
  Proline biosynthesis, glutamate => proline (M00015)
